Pyridoxal phosphate biosynthesis in Sarcina JB2

Genome GCF_015708635.1 (Clostridia); 4 of 8 orthologous groups present.

- dxs, Deoxyxylulose-5-phosphate synthase (COG1154; EC 2.2.1.7): HH195_RS02405 (WP_196371448.1, 584 aa), HH195_RS05055 (WP_196371806.1, 586 aa), HH195_RS07300 (WP_196370489.1, 620 aa)
  D-glyceraldehyde 3-phosphate + pyruvate + H(+) = 1-deoxy-D-xylulose 5-phosphate + CO2
- pdxK, Pyridoxal/pyridoxine/pyridoxamine kinase (COG2240; EC 2.7.1.35): HH195_RS09355 (WP_196370937.1, 277 aa)
  pyridoxal + ATP = pyridoxal 5'-phosphate + ADP + H(+)
- SNZ1, Pyridoxal 5'-phosphate synthase subunit PdxS (COG0214; EC 4.3.3.6): HH195_RS10670 (WP_055258904.1, 289 aa)
  aldehydo-D-ribose 5-phosphate + D-glyceraldehyde 3-phosphate + L-glutamine = pyridoxal 5'-phosphate + L-glutamate + phosphate + 3 H2O + H(+)
- SNZ2, Pyridoxal 5'-phosphate synthase subunit PdxT (glutamine amidotransferase) (COG0311; EC 4.3.3.6): HH195_RS10665 (WP_055258903.1, 186 aa)
  aldehydo-D-ribose 5-phosphate + D-glyceraldehyde 3-phosphate + L-glutamine = pyridoxal 5'-phosphate + L-glutamate + phosphate + 3 H2O + H(+)
Not found in this genome: PdxB (COG1052), pdxA (COG1995), pdxJ (COG0854), pdxH (COG0259)
